Pathway: Vitamin B6 metabolism - Mannheimia pernigra 17CN0883
KEGG pathway mpeg00750
Organism: Mannheimia pernigra 17CN0883 (Prokaryotes > Bacteria > other Gammaproteobacteria > Mannheimia)
Genes are placed on KEGG's reference pathway by orthology. The organism may not use every step.
Class: Metabolism > Metabolism of cofactors and vitamins

## Reactions
  2-Oxo-3-hydroxy-4-phosphobutanoate <=> O-Phospho-4-hydroxy-L-threonine. O-Phospho-4-hydroxy-L-threonine + 2-Oxoglutarate <=> 2-Oxo-3-hydroxy-4-phosphobutanoate + L-Glutamate (R05085, EC 2.6.1.52). Catalysed by phosphoserine aminotransferase: serC (HV560_07630).
  D-Ribose 5-phosphate + D-Glyceraldehyde 3-phosphate + L-Glutamine => Pyridoxal phosphate. D-Ribose 5-phosphate + D-Glyceraldehyde 3-phosphate + L-Glutamine <=> Pyridoxal phosphate + L-Glutamate + 3 H2O + Orthophosphate (R10089, EC 4.3.3.6). Catalysed by pyridoxal 5'-phosphate synthase pdxS subunit: pdxS (HV560_04560); pyridoxal 5'-phosphate synthase pdxT subunit: pdxT (HV560_04555).
  O-Phospho-4-hydroxy-L-threonine => 4-Hydroxy-L-threonine. O-Phospho-4-hydroxy-L-threonine + H2O <=> 4-Hydroxy-L-threonine + Orthophosphate (R05086, EC 4.2.3.1). Catalysed by threonine synthase: thrC (HV560_03500).
  Pyridoxal => Pyridoxal phosphate. ATP + Pyridoxal <=> ADP + Pyridoxal phosphate (R00174, EC 2.7.1.35). Catalysed by pyridoxine kinase: pdxY (HV560_01415).
  Pyridoxine => Pyridoxine phosphate. ATP + Pyridoxine <=> ADP + Pyridoxine phosphate (R01909, EC 2.7.1.35). Catalysed by pyridoxine kinase: pdxY.
  Pyridoxamine => Pyridoxamine phosphate. ATP + Pyridoxamine <=> ADP + Pyridoxamine phosphate (R02493, EC 2.7.1.35). Catalysed by pyridoxine kinase: pdxY.

## Modules complete in this genome
  Pyridoxal phosphate biosynthesis, R5P + glyceraldehyde-3P + glutamine => pyridoxal-P (M00916)
